Other glycan degradation - Anaerocolumna sedimenticola
KEGG pathway anr00511
Organism: Anaerocolumna sedimenticola (Prokaryotes > Bacteria > Clostridia > Anaerocolumna)
Genes are placed on KEGG's reference pathway by orthology. The organism may not use every step.
Class: Metabolism > Glycan biosynthesis and metabolism

[Genes]
- Ana3638_01415: hypothetical protein [K01190; EC 3.2.1.23]
- Ana3638_07945: DUF4982 domain-containing protein [K01190; EC 3.2.1.23]
- Ana3638_10325: DUF4981 domain-containing protein [K01190; EC 3.2.1.23]
- Ana3638_22765: DUF4982 domain-containing protein [K01190; EC 3.2.1.23]
- Ana3638_02590: alpha-mannosidase [K01191; EC 3.2.1.24]
- Ana3638_09240: alpha-mannosidase [K01191; EC 3.2.1.24]
- Ana3638_10205: alpha-mannosidase [K01191; EC 3.2.1.24]
- Ana3638_13045: alpha-L-fucosidase [K01206; EC 3.2.1.51]
- Ana3638_00010: glycoside hydrolase family 95 protein [K15923; EC 3.2.1.51]
- Ana3638_00890: glycoside hydrolase family 95 protein [K15923; EC 3.2.1.51]
- Ana3638_05110: glycoside hydrolase family 95 protein [K15923; EC 3.2.1.51]
- Ana3638_17485: hypothetical protein [K15923; EC 3.2.1.51]
- Ana3638_00680: glucosylceramidase [K01201; EC 3.2.1.45]
